Serine biosynthesis in Elizabethkingia anophelis NUHP1

Genome GCF_000495935.2 (Bacteroidota); 4 of 4 orthologous groups present.

- SerA, Phosphoglycerate dehydrogenase (COG0111; EC 1.1.1.95): BD94_RS10150 (WP_024564332.1, 317 aa), BD94_RS11865 (WP_009088208.1, 317 aa), BD94_RS18925 (WP_024563981.1, 313 aa)
- SerC, Phosphoserine aminotransferase (COG1932; EC 2.6.1.52): BD94_RS11860 (WP_024564085.1, 352 aa)
- SerB, Phosphoserine phosphatase (COG0560; EC 3.1.3.3): BD94_RS07195 (WP_009085028.1, 194 aa)
- GlyA, Glycine/serine hydroxymethyltransferase (COG0112; EC 2.1.2.1): BD94_RS16240 (WP_024565953.1, 422 aa)
